DTDP-L-rhamnose biosynthesis in Cellulomonas biazotea

Class: Carbohydrate biosynthesis. Proteins placed by automatic annotation (unreviewed entries).

Other members. Genes: rfbD (CBZ_27440, A0A402DUA7)
